Organism: Salvia bowleyana
Source: MapMan bin assignment (PLAZA 5.0)

Genes assigned to this bin (2):
- SalBow1G3375
- SalBow6G5767

MapMan bin: Cell wall organisation > cell wall hydroxycinnamic acids > hydroxycinnamaldehyde dehydrogenase
Identifier: 21.5.1
Parent bin: Cell wall organisation > cell wall hydroxycinnamic acids
